Lipoprotein biosynthesis (diacylglyceryl transfer) in Phyllobacterium bourgognense

Class: Protein modification. Proteins placed by automatic annotation (unreviewed entries).

Member: phosphatidylglycerol--prolipoprotein diacylglyceryl transferase (EC 2.5.1.145). Genes: lgt (C7476_106235, A0A368YSK3)
  L-cysteinyl-[prolipoprotein] + a 1,2-diacyl-sn-glycero-3-phospho-(1'-sn-glycerol) = an S-1,2-diacyl-sn-glyceryl-L-cysteinyl-[prolipoprotein] + sn-glycerol 1-phosphate + H(+) [RHEA:56712]
